A KEGG organism pathway
Organism: Acidovorax sp. JS42 (Prokaryotes > Bacteria > Betaproteobacteria > Acidovorax)
The steps and any description are KEGG's general ones. This genome's genes are matched to them by orthology.

[Genes]
  Ajs_3157: transcription-repair coupling factor [K03723; EC 5.6.2.4]
  Ajs_4064: Excinuclease ABC subunit A [K03701]
  Ajs_3747: UvrA family protein [K03701]
  Ajs_2150: excinuclease ABC, B subunit [K03702]
  Ajs_2623: Excinuclease ABC subunit C [K03703]
  Ajs_3324: ATP-dependent DNA helicase UvrD [K03657; EC 5.6.2.4]
  Ajs_2458: UvrD/REP helicase [K03657; EC 5.6.2.4]
  Ajs_3317: DNA polymerase I [K02335; EC 2.7.7.7]
  Ajs_2083: DNA ligase, NAD-dependent [K01972; EC 6.5.1.2]
  Ajs_2428: helicase c2 [K10844; EC 5.6.2.3]

Name of this pathway: Nucleotide excision repair - Acidovorax sp. JS42
KEGG pathway ajs03420
Class: Genetic Information Processing > Replication and repair
